Organism: Venustampulla echinocandica. Proteins placed by automatic annotation (unreviewed entries).

Other members. Genes: BP5553_02345 (A0A370U3L8), BP5553_02353 (A0A370U3N2)

Pathway: N-glycan degradation (glycan metabolism) in Venustampulla echinocandica.
